# Carbohydrate metabolism > sucrose metabolism > biosynthesis > sucrose-phosphate synthase

Organism: Calamus simplicifolius
Source: MapMan bin assignment (PLAZA 5.0)

Genes assigned to this bin (5):
CALSI_Maker00010758, CALSI_Maker00045177, CALSI_Maker00021287, CALSI_Maker00012325, CALSI_Maker00037979

Identifier: 3.1.2.7
Parent bin: Carbohydrate metabolism > sucrose metabolism > biosynthesis
